EMBL GEMs Amphibacillus sediminis NBRC 103570: Transport
Organism: Amphibacillus sediminis NBRC 103570
73 reactions and 85 genes.
The model file names no subsystems; reactions are grouped by the subsystem or pathway that their identifiers have in BiGG, VMH, KEGG or MetaCyc, so a group may be only a fragment of its pathway.

1. 2  hydroxymethyl phenol transport inout via proton symport (2HXMPt6)
   H+ [extracellular space] + 2 Hydroxymethyl phenol [extracellular space] ⇌ H+ [cytosol] + 2 Hydroxymethyl phenol [cytosol]

2. L arabinitol transport via passive diffusion (ABTt_1)
   L Arabinitol [extracellular space] ⇌ L Arabinitol [cytosol]

3. N-Acetyl-D-glucosamine transport via PEP:Pyr PTS (ACGApts)
   Phosphoenolpyruvate [cytosol] + N-Acetyl-D-glucosamine [extracellular space] → N-Acetyl-D-glucosamine 6-phosphate [cytosol] + Pyruvate [cytosol]
   Genes: WP_067842030.1 or (WP_067840635.1 and WP_067840636.1 and WP_067841440.1)

4. L-arabinose transport via ABC system (ARBabc), EC 3.6.3.17
   ATP [cytosol] + H2O [cytosol] + L-Arabinose [extracellular space] → ADP [cytosol] + L-Arabinose [cytosol] + H+ [cytosol] + Phosphate [cytosol]
   Genes: WP_067837699.1 or (WP_067841891.1 and WP_067842608.1 and WP_067842611.1)

5. Arbutin transport via PEPPyr PTS (ARBTpts)
   Phosphoenolpyruvate [cytosol] + Arbutin [extracellular space] → Arbutin 6-phosphate [cytosol] + Pyruvate [cytosol]
   Genes: WP_067838982.1 and WP_067840635.1 and WP_067840636.1

6. L aspartate reversible transport via proton symport (ASPt2r)
   L-Aspartate [extracellular space] + H+ [extracellular space] ⇌ L-Aspartate [cytosol] + H+ [cytosol]
   Genes: WP_067839346.1

7. Butanesulfonate transport via ABC system (BUTSabc)
   ATP [cytosol] + H2O [cytosol] + Butanesulfonate [extracellular space] → ADP [cytosol] + H+ [cytosol] + Phosphate [cytosol] + Butanesulfonate [cytosol]

8. Calcium efflux  via ABC system (CA2abc1), EC 3.6.3, 3.6.3.8
   ATP [cytosol] + Calcium [cytosol] + H2O [cytosol] → ADP [cytosol] + H+ [cytosol] + Phosphate [cytosol] + Calcium [extracellular space]
   Genes: WP_067838739.1

9. Cadmium transport out via ABC system (CD2abc1), EC 3.6.3.46
   ATP [cytosol] + Cadmium [cytosol] + H2O [cytosol] → ADP [cytosol] + H+ [cytosol] + Phosphate [cytosol] + Cadmium [extracellular space]
   Genes: WP_067839650.1 or WP_083512060.1

10. Oligo-cellulose (6) transport via ABC system (CEL6abc)
   ATP [cytosol] + H2O [cytosol] + Cellulose (n=6 repeating units) [extracellular space] → ADP [cytosol] + H+ [cytosol] + Phosphate [cytosol] + Cellulose (n=6 repeating units) [cytosol]

11. Cellobiose transport via PEP:Pyr PTS (CELLBpts_1)
   Phosphoenolpyruvate [cytosol] + Cellobiose [extracellular space] → Pyruvate [periplasm] + 6pgg c [cytosol]
   Genes: WP_067841776.1 or (WP_067840511.1 and WP_067841716.1)

12. Choline sulfate transport in via ABC system (CHOLSabc_1)
   ATP [cytosol] + H2O [cytosol] + Choline sulfate [extracellular space] → ADP [cytosol] + H+ [cytosol] + Phosphate [cytosol] + Choline sulfate [cytosol]

13. Cobalt transport via ABC system (COabc)
   ATP [cytosol] + H2O [cytosol] + Co2+ [extracellular space] → ADP [cytosol] + Co2+ [cytosol] + H+ [cytosol] + Phosphate [cytosol]
   Genes: WP_067841236.1 and WP_067842392.1 and WP_067842398.1

14. Copper export via ATPase (Cut1), EC 3.6.3.4
   ATP [cytosol] + Cu2+ [cytosol] + H2O [cytosol] → ADP [cytosol] + H+ [cytosol] + Phosphate [cytosol] + Cu2+ [extracellular space]
   Genes: WP_067839650.1

15. Dodecanoate transport via proton symport (DDCAt2pp)
   Dodecanoate (n-C12:0) [periplasm] + H+ [periplasm] → Dodecanoate (n-C12:0) [cytosol] + H+ [cytosol]

16. D-serine transport via proton symport (DSERt2)
   H+ [extracellular space] + D-Serine [extracellular space] ⇌ H+ [cytosol] + D-Serine [cytosol]

17. Iron (II) transport via ABC system (FE2abc)
   ATP [cytosol] + H2O [cytosol] + Fe2+ [extracellular space] → ADP [cytosol] + Fe2+ [cytosol] + H+ [cytosol] + Phosphate [cytosol]
   Genes: WP_067837364.1 or WP_067840412.1

18. D-fructose transport via PEP:Pyr PTS (FRUpts)
   Phosphoenolpyruvate [cytosol] + D-Fructose [extracellular space] → D-Fructose 1-phosphate [cytosol] + Pyruvate [cytosol]
   Genes: WP_067840483.1 or WP_067843300.1 or (WP_067840635.1 and WP_067840636.1 and WP_067843300.1)

19. D-galacturonate transport via proton symport, reversible (GALURt2r)
   D-Galacturonate [extracellular space] + H+ [extracellular space] ⇌ D-Galacturonate [cytosol] + H+ [cytosol]
   Genes: WP_067839312.1

20. D-glucosamine transport via PEP:Pyr PTS (GAMpts)
   Phosphoenolpyruvate [cytosol] + D-Glucosamine [extracellular space] → D-Glucosamine 6-phosphate [cytosol] + Pyruvate [cytosol]
   Genes: WP_067840635.1 and WP_067840636.1 and WP_067841440.1

21. D gluconate transport via proton symport (GLCNt2ir)
   H+ [extracellular space] + D Gluconate [extracellular space] → H+ [cytosol] + D Gluconate [cytosol]

22. D-gluconate transport via proton symport, reversible (GLCNt2r)
   D-Gluconate [extracellular space] + H+ [extracellular space] ⇌ D-Gluconate [cytosol] + H+ [cytosol]

23. D-glucuronate transport via proton symport, reversible (GLCURt2r)
   D-Glucuronate [extracellular space] + H+ [extracellular space] ⇌ D-Glucuronate [cytosol] + H+ [cytosol]
   Genes: WP_067839312.1

24. L-glutamine transport via ABC system (GLNabc), EC 3.6.3.21
   ATP [cytosol] + H2O [cytosol] + L-Glutamine [extracellular space] → ADP [cytosol] + L-Glutamine [cytosol] + H+ [cytosol] + Phosphate [cytosol]
   Genes: (WP_067837603.1 and WP_067837607.1 and WP_067837612.1) or (WP_067837609.1 and WP_067837612.1 and WP_067840968.1)

25. L-glutamate transport via ABC system (GLUabc), EC 3.6.3.21
   ATP [cytosol] + H2O [cytosol] + L-Glutamate [extracellular space] → ADP [cytosol] + L-Glutamate [cytosol] + H+ [cytosol] + Phosphate [cytosol]
   Genes: WP_067837609.1 and WP_067839971.1

26. L glutamate transport via proton symport  reversible (GLUt2r)
   L-Glutamate [extracellular space] + H+ [extracellular space] ⇌ L-Glutamate [cytosol] + H+ [cytosol]
   Genes: WP_067839346.1

27. Na+/glutamate symport (GLUt4)
   L-Glutamate [extracellular space] + Sodium [extracellular space] → L-Glutamate [cytosol] + Sodium [cytosol]
   Genes: WP_067839225.1 or WP_067839346.1

28. Glycine transport via ABC system (GLYabcpp)
   ATP [cytosol] + H2O [cytosol] + Glycine [periplasm] → ADP [cytosol] + Glycine [cytosol] + H+ [cytosol] + Phosphate [cytosol]
   Genes: WP_067839938.1 and WP_067839941.1 and WP_067839944.1 and WP_067839947.1

29. Glycine betaine transport via proton symport, reversible (GLYBt2r)
   Glycine betaine [extracellular space] + H+ [extracellular space] ⇌ Glycine betaine [cytosol] + H+ [cytosol]

30. Sn-Glycerol 3-phosphate transport via ABC system (GLYC3Pabc), EC 3.6.3.20
   ATP [cytosol] + H2O [cytosol] + Glycerol 3-phosphate [extracellular space] → ADP [cytosol] + Glycerol 3-phosphate [cytosol] + H+ [cytosol] + Phosphate [cytosol]
   Genes: (WP_067841980.1 and WP_067841982.1 and WP_067841984.1) or (WP_067840669.1 and WP_067842863.1 and WP_067842866.1 and WP_067842895.1)

31. Hexadecanoate transport via proton symport (HDCAt2pp)
   H+ [periplasm] + Hexadecanoate (n-C16:0) [periplasm] → H+ [cytosol] + Hexadecanoate (n-C16:0) [cytosol]
   Genes: WP_067841161.1

32. Mercury transport (HGt)
   Hg2+ [extracellular space] ⇌ Hg2+ [cytosol]
   Genes: WP_067839652.1

33. Hydroquinone transport inout via proton symport (HQNt6)
   H+ [extracellular space] + Hydroquinone [extracellular space] ⇌ H+ [cytosol] + Hydroquinone [cytosol]

34. Indoleacetaldehyde transport  extracellular (ID3ACALDt)
   Indole 3 acetaldehyde [cytosol] ⇌ Indole 3 acetaldehyde [extracellular space]

35. Inositol transport in via proton symport (INSTt2)
   H+ [extracellular space] + Myo-Inositol [extracellular space] ⇌ H+ [cytosol] + Myo-Inositol [cytosol]

36. Potassium transport via uniport (facilitated diffusion) (Kt1)
   Potassium [extracellular space] → Potassium [cytosol]
   Genes: WP_067841579.1

37. Lactose transport via PEP:Pyr PTS (LACpts)
   Phosphoenolpyruvate [cytosol] + Lactose [extracellular space] → Pyruvate [cytosol] + Lactose-6-phosphate [cytosol]
   Genes: WP_067843451.1 and WP_067843453.1

38. Lactose transport via ABC system (import) (LCTSabc)
   ATP [cytosol] + H2O [cytosol] + Lactose [extracellular space] → ADP [cytosol] + H+ [cytosol] + Lactose [cytosol] + Phosphate [cytosol]
   Genes: WP_067843519.1 and WP_067843522.1 and WP_067843525.1

39. L lysine transport out via proton antiport reversible (LYSt3r)
   L-Lysine [cytosol] + H+ [extracellular space] → H+ [cytosol] + L-Lysine [extracellular space]
   Genes: WP_067839700.1

40. Malate HNa lactate antiporter (MALt10)
   L-Lactate [cytosol] + Sodium [cytosol] + 2 H+ [extracellular space] + L-Malate [extracellular space] → 2 H+ [cytosol] + L-Malate [cytosol] + L-Lactate [extracellular space] + Sodium [extracellular space]
   Genes: WP_067844099.1

41. Maltose transport via ABC system (MALTabc), EC 3.6.3.19
   ATP [cytosol] + H2O [cytosol] + Maltose [extracellular space] → ADP [cytosol] + H+ [cytosol] + Maltose [cytosol] + Phosphate [cytosol]
   Genes: WP_067840669.1 and WP_067842863.1 and WP_067842866.1 and WP_067842895.1

42. MALTHPabc
   ATP [cytosol] + H2O [cytosol] + Maltoheptaose [extracellular space] → ADP [cytosol] + H+ [cytosol] + Maltoheptaose [cytosol] + Phosphate [cytosol]

43. Maltose transport via PEP:Pyr PTS (MALTpts)
   Phosphoenolpyruvate [cytosol] + Maltose [extracellular space] → Maltose 6'-phosphate [cytosol] + Pyruvate [cytosol]
   Genes: WP_067840635.1 and WP_067840636.1 and WP_067841998.1

44. D-mannose transport via PEP:Pyr PTS (MANpts)
   Phosphoenolpyruvate [cytosol] + D-Mannose [extracellular space] → D-Mannose 6-phosphate [cytosol] + Pyruvate [cytosol]
   Genes: WP_067837771.1 or (WP_067837771.1 and WP_067840635.1 and WP_067840636.1)

45. Mannotetraose transport via ABC transporter (MANTTRabc)
   ATP [cytosol] + H2O [cytosol] + Mannotetraose [extracellular space] → ADP [cytosol] + H+ [cytosol] + Phosphate [cytosol] + Mannotetraose [cytosol]

46. L-methionine transport via ABC system (METabc)
   ATP [cytosol] + H2O [cytosol] + L-Methionine [extracellular space] → ADP [cytosol] + H+ [cytosol] + L-Methionine [cytosol] + Phosphate [cytosol]
   Genes: (WP_067839670.1 and WP_067839673.1 and WP_067839676.1) or (WP_067843996.1 and WP_067843999.1 and WP_067844002.1)

47. L methionine S oxide transport via ABC system (METSabc)
   ATP [cytosol] + H2O [cytosol] + L Methionine S oxide [extracellular space] → ADP [cytosol] + H+ [cytosol] + Phosphate [cytosol] + L Methionine S oxide [cytosol]
   Genes: WP_067843996.1 and WP_067843999.1 and WP_067844002.1

48. Magnesium transport in/out via permease (no H+) (MGt5)
   Magnesium [extracellular space] → Magnesium [cytosol]
   Genes: WP_067842087.1

49. Manganese transport via ABC system (MNabc), EC 3.6.3.35
   ATP [cytosol] + H2O [cytosol] + Mn2+ [extracellular space] → ADP [cytosol] + H+ [cytosol] + Mn2+ [cytosol] + Phosphate [cytosol]
   Genes: WP_067838218.1 or (WP_067839785.1 and WP_067839788.1 and WP_067839791.1 and WP_067839794.1)

50. Mannitol transport via PEP:Pyr PTS (MNLpts)
   Phosphoenolpyruvate [cytosol] + D-Mannitol [extracellular space] → D-Mannitol 1-phosphate [cytosol] + Pyruvate [cytosol]
   Genes: WP_067838036.1 and WP_067840635.1 and WP_067840636.1

51. Ammonia ireversible transport (periplasm) (NH4tpp_1)
   H+ [periplasm] + Ammonium [periplasm] → H+ [cytosol] + Ammonium [cytosol]
   Genes: WP_067837715.1

52. Nickel transport via ABC system (NIabc), EC 3.6.3.24
   ATP [cytosol] + H2O [cytosol] + Nickel [extracellular space] → ADP [cytosol] + H+ [cytosol] + Nickel [cytosol] + Phosphate [cytosol]

53. O-antigen unit (O5) translocase (OAO5t3pp)
   H+ [periplasm] + Undecaprenyl diphosphate galactose-rhamnose-mannose-abequose-acetyl [cytosol] → H+ [cytosol] + Undecaprenyl diphosphate galactose-rhamnose-mannose-abequose-acetyl [periplasm]

54. O-antigen unit (O5) translocase (OAO5t3ex)
   Undecaprenyl diphosphate galactose-rhamnose-mannose-abequose-acetyl [periplasm] → Undecaprenyl diphosphate galactose-rhamnose-mannose-abequose-acetyl [extracellular space]

55. Octadecanoate transport via proton symport (OCDCAt2pp)
   H+ [periplasm] + Octadecanoate (n-C18:0) [periplasm] → H+ [cytosol] + Octadecanoate (n-C18:0) [cytosol]

56. Octadecenoate transport via proton symport (OCDCEAt2pp)
   H+ [periplasm] + Octadecenoate (n-C18:1) [periplasm] → H+ [cytosol] + Octadecenoate (n-C18:1) [cytosol]

57. Pdima translocase (PDIMAT)
   Phthiocerol dimycocerosate A (Mtb) [cytosol] → Phthiocerol dimycocerosate A (Mtb) [extracellular space]

58. Phosphate transport via ABC system (PIabc), EC 3.6.3.27
   ATP [cytosol] + H2O [cytosol] + Phosphate [extracellular space] → ADP [cytosol] + H+ [cytosol] + 2 Phosphate [cytosol]
   Genes: WP_083512035.1 or (WP_067837245.1 and WP_067837249.1 and WP_067837252.1 and WP_067837257.1)

59. Phosphate transport in/out via three Na+ symporter (PIt7)
   3 Sodium [extracellular space] + Phosphate [extracellular space] → 3 Sodium [cytosol] + Phosphate [cytosol]
   Genes: WP_067836954.1

60. Raffinose transport in via proton symport (RAFFINt2)
   H+ [extracellular space] + Raffinose [extracellular space] → H+ [cytosol] + Raffinose [cytosol]

61. Riboflavin transport in via proton symport (RIBFLVt2)
   H+ [extracellular space] + Riboflavin [extracellular space] → H+ [cytosol] + Riboflavin [cytosol]
   Genes: WP_067841576.1

62. Salicin transport via PEP:Pyr PTS (SALCpts)
   Phosphoenolpyruvate [cytosol] + Salicin [extracellular space] → Pyruvate [cytosol] + Salicin 6-phosphate [cytosol]
   Genes: WP_067838982.1 and WP_067840635.1 and WP_067840636.1

63. Sulfur diffusion (St)
   Sulfur [extracellular space] ⇌ Sulfur [cytosol]
   Genes: none (spontaneous)

64. Sucrose transport via PEP:Pyr PTS (SUCpts)
   Phosphoenolpyruvate [cytosol] + Sucrose [extracellular space] → Pyruvate [cytosol] + Sucrose 6-phosphate [cytosol]
   Genes: (WP_067838408.1 and WP_067840635.1 and WP_067840636.1) or (WP_067840635.1 and WP_067840636.1 and WP_067841467.1)

65. Thymine transport inout via proton symport (THMt6)
   H+ [extracellular space] + Thymine [extracellular space] ⇌ H+ [cytosol] + Thymine [cytosol]

66. Trehalose transport via PEP:Pyr PTS (TREpts), EC 2.7.1.69
   Phosphoenolpyruvate [cytosol] + Trehalose [extracellular space] → Pyruvate [cytosol] + Alpha,alpha'-Trehalose 6-phosphate [cytosol]

67. L tryptophan reversible transport via proton symport (TRPt2r)
   H+ [extracellular space] + L-Tryptophan [extracellular space] ⇌ H+ [cytosol] + L-Tryptophan [cytosol]

68. Tetradecanoate transport via proton symport (TTDCAt2pp)
   H+ [periplasm] + Tetradecanoate (n-C14:0) [periplasm] → H+ [cytosol] + Tetradecanoate (n-C14:0) [cytosol]

69. Uracil transport in via proton symport (URAt2)
   H+ [extracellular space] + Uracil [extracellular space] → H+ [cytosol] + Uracil [cytosol]
   Genes: WP_067838766.1

70. Xanthine transport in via proton symport (XANt2)
   H+ [extracellular space] + Xanthine [extracellular space] → H+ [cytosol] + Xanthine [cytosol]
   Genes: WP_083512040.1

71. D-xylose transport via ABC system (XYLabc)
   ATP [cytosol] + H2O [cytosol] + D-Xylose [extracellular space] → ADP [cytosol] + H+ [cytosol] + Phosphate [cytosol] + D-Xylose [cytosol]
   Genes: WP_067841368.1 and WP_067841370.1 and WP_067841372.1

72. Oligo-xylan ABC transport (XYLANabc)
   ATP [cytosol] + H2O [cytosol] + Xylan (4 backbone units, 1 glcur side chain) [extracellular space] → ADP [cytosol] + H+ [cytosol] + Phosphate [cytosol] + Xylan (4 backbone units, 1 glcur side chain) [cytosol]

73. Zinc transport via ABC system (ZNabc), EC 3.6.3.5
   ATP [cytosol] + H2O [cytosol] + Zinc [extracellular space] → ADP [cytosol] + H+ [cytosol] + Phosphate [cytosol] + Zinc [cytosol]
   Genes: WP_067838218.1 or (WP_067838118.1 and WP_067838122.1 and WP_083512002.1)